D-ribose degradation in Alkalibacillus haloalkaliphilus

Class: Carbohydrate metabolism. Proteins placed by automatic annotation (unreviewed entries).

Sub-pathway: D-ribose 5-phosphate from beta-D-ribopyranose
Step 1 of 2: D-ribose pyranase (EC 5.4.99.62). Genes: rbsD (AHA02nite_24270, A0A511W7E2)
  beta-D-ribopyranose = beta-D-ribofuranose [RHEA:25432]
Step 2 of 2: ribokinase (EC 2.7.1.15). Genes: rbsK_1 (AHA02nite_23680, A0A511WBA1), rbsK_2 (AHA02nite_24280, A0A511WBG7)
  D-ribose + ATP = D-ribose 5-phosphate + ADP + H(+) [RHEA:13697]
